L-proline biosynthesis in Priestia megaterium QM B1551

Class: Amino-acid biosynthesis. Proteins placed by automatic annotation (unreviewed entries).

Sub-pathway: L-glutamate 5-semialdehyde from L-glutamate
Step 1 of 2: glutamate 5-kinase (EC 2.7.2.11). Genes: proJ (BMQ_2288, D5DRV0), proB (BMQ_5238, D5DXF3)
  L-glutamate + ATP = L-glutamyl 5-phosphate + ADP [RHEA:14877]
Step 2 of 2: glutamate-5-semialdehyde dehydrogenase (EC 1.2.1.41). Genes: proA (BMQ_2289, D5DRV1), proA (BMQ_5237, D5DXF2)
  L-glutamate 5-semialdehyde + phosphate + NADP(+) = L-glutamyl 5-phosphate + NADPH + H(+) [RHEA:19541]

Sub-pathway: L-glutamate 5-semialdehyde from L-ornithine
Step 1 of 1: ornithine aminotransferase (EC 2.6.1.13). Genes: rocD (BMQ_0662, D5DZX6)
  a 2-oxocarboxylate + L-ornithine = L-glutamate 5-semialdehyde + an L-alpha-amino acid [RHEA:13877]

Sub-pathway: L-proline from L-glutamate 5-semialdehyde
Step 1 of 1: pyrroline-5-carboxylate reductase (EC 1.5.1.2). Genes: proH (BMQ_2287, D5DRU9)
  L-proline + NAD(+) = (S)-1-pyrroline-5-carboxylate + NADH + 2 H(+) [RHEA:14105]
  L-proline + NADP(+) = (S)-1-pyrroline-5-carboxylate + NADPH + 2 H(+) [RHEA:14109]
Step 1 of 1: pyrroline-5-carboxylate reductase (EC 1.5.1.2). Genes: proI (BMQ_2012, D5DQA7), proI (BMQ_4414, D5DRP5), comER (BMQ_4578, D5DSX0)
  L-proline + NADP(+) = (S)-1-pyrroline-5-carboxylate + NADPH + 2 H(+) [RHEA:14109]
  L-proline + NAD(+) = (S)-1-pyrroline-5-carboxylate + NADH + 2 H(+) [RHEA:14105]
